Organism: Brassica rapa
Source: PlantRegMap

Genes with the motif in their promoter (801):
LOC103859065, LOC103868439, LOC103852299, LOC103843877, LOC103862107, LOC103871373, LOC103870393, LOC103870024, LOC103841863, LOC103849300, LOC103829507, LOC103866534, LOC103874037, LOC103838830, LOC103849623, LOC103868676, LOC103840739, LOC103864732, LOC103843053, LOC103855055, LOC103863346, LOC103841639, LOC103847513, LOC103864204, LOC103870234,
LOC103853926, LOC103874534, LOC103861334, LOC103847044, LOC103864818, LOC103873682, LOC103857216, LOC103866360, LOC103837449, LOC103869517, LOC103856066, LOC103845965, LOC103849568, LOC103835438, LOC103842344, LOC103841877, LOC103873193, LOC103860703, LOC103851355, LOC103865485, LOC103870316, TRNAQ-UUG, LOC103844264, LOC103842390, LOC103843390,
LOC103840749, LOC103853770, LOC103834448, LOC103834330, LOC103868695, LOC103847403, LOC103835925, LOC103874413, LOC103847799, LOC103873379, LOC103871809, LOC103873153, LOC103860870, LOC103850970, LOC103847322, LOC103863183, LOC103837915, LOC103837307, LOC103852064, LOC103851805, LOC103831714, LOC103832932, LOC103830486, LOC103850285, LOC103837270,
LOC103830028, LOC103860516, LOC103861484, LOC103844261, LOC103841914, LOC103855654, LOC103836939, LOC103831288, LOC103840675, LOC103851645, LOC103836463, LOC103859478, LOC103839595, LOC103845776, LOC103846962, LOC103830427, LOC103849282, LOC103853877, LOC103848359, LOC103845435, LOC103838486, LOC103841963, LOC103853905, LOC103870650, LOC103853997,
LOC103839623, LOC103871205, LOC103847428, LOC103829892, LOC103864979, LOC103847518, LOC103847726, LOC103854505, LOC103871016, LOC103842371, LOC103842139, LOC103859151, LOC103872351, LOC103841547, LOC103852642, LOC103857422, LOC103860487, LOC103860997, LOC103870050, LOC103840388, LOC103853972, LOC103848549, LOC103833994, LOC103865775, LOC103831579,
LOC103840055, LOC103852705, LOC103850627, LOC103844328, LOC103860815, LOC103857815, LOC103852210, LOC103871907, LOC103869654, LOC103840149, LOC103840533, LOC103841561, LOC103854566, LOC103863788, LOC103860030, LOC103830638, LOC103837569, LOC103839695, LOC103867741, LOC103869458, LOC103834839, LOC103844800, LOC103873826, LOC103858422, LOC103862079,
LOC103830578, LOC103850396, LOC103839266, LOC103839376, LOC103832788, LOC103845448, LOC103868849, LOC103841269, LOC103829719, LOC103835889, LOC103831309, LOC103854001, LOC103839618, LOC103842430, LOC103857237, LOC103855852, LOC103851524, LOC103865576, LOC103874019, LOC103871029, LOC103858538, LOC103868361, LOC103837007, LOC103859247, LOC103837427,
LOC103828510, LOC103843735, LOC103873157, LOC103845031, LOC103871540, LOC103827999, LOC103852461, LOC103836197, LOC103834486, LOC103862396, LOC103855025, LOC103841031, LOC103863383, LOC103858149, LOC103868016, LOC103848408, LOC103830667, LOC103839167, LOC103865864, LOC103871015, LOC103868217, LOC103853055, LOC103859071, LOC103863738, LOC103865280,
LOC103827577, LOC103864760, LOC103870674, LOC103859508, LOC103861806, LOC103835203, LOC103873140, LOC103865798, LOC103831773, LOC103832633, LOC103827745, LOC103832791, LOC103835628, LOC103845683, LOC103853433, LOC103861473, LOC103854248, LOC103850701, LOC103846787, LOC103852220, LOC103846403, LOC103875024, LOC103831217, LOC103836654, LOC103872055,
LOC103850698, LOC103834710, LOC103851533, LOC103842316, LOC103857360, LOC103854023, LOC103837327, LOC103865997, LOC103846580, TRNAK-UUU, LOC103850148, LOC103873445, LOC103845205, LOC103837118, LOC103856880, LOC103850568, LOC103857223, LOC103843188, LOC103829108, LOC103831231, LOC103845490, LOC103858059, LOC103873747, LOC103834641, LOC103867730,
LOC103857307, LOC103860157, LOC103841296, LOC103861192, LOC103849823, LOC103840799, LOC103852038, LOC103857418, LOC103860079, LOC103835118, LOC103829317, LOC103861836, LOC103867109, LOC103857320, LOC103829284, LOC103842169, LOC103864301, LOC103873052, LOC103866217, LOC103860051, LOC103840210, LOC103860525, LOC103871394, LOC103838248, LOC103856365,
LOC103873975, LOC103834984, LOC103834173, LOC103840058, LOC103863961, LOC103854665, LOC103839168, LOC103842242, LOC103871218, LOC103842143, LOC103873162, LOC103869261, LOC103848568, LOC103852128, LOC103858310, LOC103860552, LOC103851828, LOC103836501, LOC103848182, LOC103831771, LOC103849320, LOC103830887, LOC103840385, LOC103862557, LOC103865859,
LOC103854706, LOC103857274, LOC103848196, LOC103869066, LOC103864857, LOC103844042, LOC103839629, LOC103831495, LOC103843338, LOC103846437, LOC103831797, LOC103846843, LOC103865994, LOC103857752, LOC103833274, LOC103861592, LOC103848898, LOC103859460, LOC103865027, LOC103854471, LOC103872564, LOC103843959, LOC103861621, LOC103858154, LOC103847361,
LOC103874859, LOC103855160, LOC103865097, LOC103872038, LOC103852122, LOC103869305, LOC103837625, LOC103861491, LOC103862980, LOC103843477, LOC103874152, LOC103831074, LOC103862231, LOC103858486, TRNAG-UCC, LOC103854763, LOC103846328, LOC103865002, LOC103845354, LOC103871018, LOC103834930, LOC103860409, LOC103854330, LOC103859250, LOC103859450,
LOC103829626, LOC103874410, LOC103875347, LOC103850711, LOC103853070, LOC103875185, LOC103842745, LOC103864146, LOC103870706, LOC103863369, LOC103845936, LOC103851526, LOC103858351, LOC103858231, LOC103865817, LOC103862831, LOC103843108, LOC103857030, LOC103838860, LOC103850894, LOC103847610, LOC103843103, LOC103839561, LOC103835201, LOC103841623,
LOC103840324, LOC103848265, LOC103829480, LOC103870391, LOC103855715, LOC103871198, LOC103847612, LOC103870846, LOC103846214, LOC103838708, LOC103833757, LOC103842435, LOC103830172, LOC103853881, LOC103871957, LOC103832441, LOC103869733, LOC103859249, LOC103842700, LOC103829680, LOC103832867, LOC103840489, LOC103867982, LOC103852712, LOC103843608,
LOC103872756, LOC103834293, LOC103846327, LOC103871254, LOC103840449, LOC103834692, LOC103853079, LOC103827606, LOC103831627, LOC103831216, LOC103846033, LOC103837259, LOC103847320, LOC103839379, LOC103843067, LOC103839238, LOC103855212, LOC103850440, LOC103865390, LOC103859985, LOC103872774, LOC103833448, LOC103844479, LOC103842533, LOC103836700,
LOC103871641, LOC103873776, LOC103870224, LOC103831160, LOC103843911, LOC103872920, LOC103865803, LOC103859723, LOC103857583, LOC103840521, LOC103841443, LOC103867493, LOC103832864, LOC103833866, LOC103841875, LOC103851402, LOC103861833, LOC103862650, LOC103837827, LOC103847296, LOC103855027, TRNAD-GUC, LOC103829025, LOC103868967, LOC103839003,
LOC103840993, LOC103871049, LOC103851231, LOC103864076, LOC103870193, LOC103867382, LOC103828959, LOC103835550, LOC103847917, LOC103830566, LOC103828906, LOC103828774, LOC103850014, LOC103843397, LOC103846224, LOC103828063, LOC103839877, LOC103862832, LOC103845748, LOC103870519, LOC103834186, LOC103873380, LOC103847484, LOC103850366, LOC103857172,
LOC103865611, LOC103847755, LOC103836931, LOC103834861, LOC103867892, LOC103832607, LOC103863347, LOC103833341, LOC103857510, LOC103841024, LOC103851264, LOC103841611, LOC103833937, LOC103839451, LOC103872897, LOC103249166, LOC103833082, LOC103863172, LOC103863385, LOC103867290, LOC103838955, LOC103848175, LOC103868422, LOC103846146, LOC103839163,
LOC103868155, LOC103840588, LOC103856121, LOC103830935, LOC103873858, LOC103830778, LOC103857428, LOC103848229, LOC103837595, LOC103864354, LOC103832078, LOC103861002, LOC103858612, LOC103851249, LOC103870708, LOC103830655, LOC103841568, LOC103834691, LOC103827797, LOC103853065, LOC103840359, LOC103839910, LOC103837397, LOC103839953, LOC103850859,
LOC103836407, LOC103836762, LOC103833141, LOC103865388, LOC103844172, LOC103860249, LOC103829907, LOC103827671, LOC103871213, LOC103864100, LOC103831163, LOC103858142, LOC103831715, LOC103867031, LOC103857825, LOC103860957, LOC103868101, LOC103837903, LOC103846272, LOC103855652, LOC103855672, LOC103830464, LOC103866326, LOC103842744, LOC103831599,
LOC103859051, LOC103871030, LOC103872509, LOC103866916, LOC103848759, TRNASTOP-CUA, LOC103854778, LOC103837985, LOC103862899, LOC103850152, LOC103837488, LOC103832629, LOC103843997, LOC103870966, LOC103831293, LOC103853373, LOC103844828, LOC103868694, LOC103832207, LOC103871248, LOC103857948, LOC103866072, LOC103828061, LOC103829023, LOC103851289,
LOC103858521, LOC103856495, LOC103865009, LOC103851518, LOC103829372, LOC103874942, LOC103835159, LOC103860619, LOC103843315, LOC103849092, LOC103854394, LOC103868133, LOC103833146, LOC103875087, LOC103842595, LOC103839886, LOC103867632, LOC103842248, LOC103834232, LOC103829547, LOC103843908, LOC103869602, LOC103850569, LOC103835396, LOC103846652,
LOC103850138, LOC103852306, LOC103866150, LOC103868622, LOC103864070, LOC103867424, LOC103852836, LOC103845009, LOC103869213, LOC103863728, LOC103841485, LOC103847228, LOC103831387, LOC103858519, LOC103840954, TRNAQ-CUG, LOC103857721, LOC103827604, LOC103840784, LOC103844364, LOC103834337, LOC103836127, LOC103860015, LOC103842434, LOC103851539,
LOC103834487, LOC103862754, LOC103841238, LOC103831637, LOC103867750, LOC103852144, LOC103852402, LOC103851361, LOC103871493, LOC103837220, LOC103864662, LOC103870578, LOC103835024, LOC103861122, LOC103864758, LOC103838848, LOC103863517, LOC103870307, LOC103835710, LOC103871371, LOC103856067, LOC103850436, LOC103864023, LOC103873805, LOC103862782,
LOC103828752, LOC103871695, LOC103851973, LOC103858494, LOC103849428, LOC103849546, LOC103845994, LOC103858665, LOC103868433, TRNAT-AGU, LOC103863257, LOC103833576, LOC103862232, LOC103835258, LOC103839147, LOC103847278, LOC103856422, LOC103832167, LOC103835532, LOC103848226, LOC103856069, LOC103834457, LOC103874040, LOC103869994, LOC103843945,
LOC103837822, LOC103853955, LOC103863053, LOC103861593, LOC103859737, LOC103857813, LOC103857171, TRNAR-ACG, LOC103863030, LOC103857132, LOC103837958, LOC103853054, LOC103845012, LOC103829900, LOC103831407, LOC103857966, LOC103873141, LOC103857965, LOC103865419, LOC103875315, LOC103867155, LOC103868489, LOC103858497, LOC103832577, LOC103857280,
LOC103866457, LOC103840849, LOC103834436, LOC103830523, LOC103853895, LOC103832634, LOC103829045, LOC103842635, LOC103858048, LOC103865262, LOC103857272, LOC103858313, LOC103870019, LOC103833349, LOC103866496, LOC103842263, LOC103856207, LOC103840490, LOC103870709, LOC103840549, LOC103851670, TRNAG-GCC, LOC103843246, LOC103860022, LOC103839795,
LOC103841223, LOC103839574, LOC103855290, LOC103857126, LOC103839624, LOC103861321, LOC103835687, LOC103831649, LOC103843515, LOC103868547, LOC103859617, LOC103864159, LOC103874271, LOC103831697, LOC103840972, LOC103861525, LOC103851497, LOC103832211, LOC103835929, LOC103828272, LOC103830643, LOC103832750, LOC103844899, LOC103842283, LOC103850531,
LOC103858179, LOC103859035, LOC103832953, LOC103830645, LOC103864405, LOC103833167, LOC103834344, TRNAK-CUU, LOC103857455, LOC103843398, LOC103845886, LOC103853071, LOC103835125, LOC103844914, LOC103873499, LOC103837965, LOC103833052, LOC103841057, LOC103845197, LOC103864362, LOC103873427, LOC103866080, LOC103858081, LOC103854064, LOC103828392,
LOC103839968, LOC103833868, LOC103834642, LOC103853894, LOC103852555, LOC103834188, LOC103835810, LOC103844061, LOC103830473, LOC103840309, LOC103864500, LOC103849547, LOC103848291, LOC103861381, LOC103867573, LOC103860420, LOC103849576, LOC103860954, LOC103853380, LOC103870040, TRNAE-UUC, LOC103850229, LOC103850806, LOC103850115, LOC103858839,
LOC103854861

Regulon: LOC103859972 targets
